# Cell cycle organisation > organellar DNA replication > genome stability maintenance > RecA-activity modulator (RecX)

Organism: Micromonas commoda
Source: MapMan bin assignment (PLAZA 5.0)

Genes assigned to this bin (1):
- MCO16G170

Identifier: 13.5.8.3
Parent bin: Cell cycle organisation > organellar DNA replication > genome stability maintenance
